GMP biosynthesis in Herbidospora solisilvae

Class: Purine metabolism. Proteins placed by automatic annotation (unreviewed entries).

Sub-pathway: GMP from XMP (L-Gln route)
Step 1 of 1: GMP synthase (glutamine-hydrolyzing) (EC 6.3.5.2). Genes: guaA (GT755_28335, A0A7C9J725)
  XMP + L-glutamine + ATP + H2O = GMP + L-glutamate + AMP + diphosphate + 2 H(+) [RHEA:11680]
